RNA biosynthesis > organelle machinery > RNA polymerase activities > plastid-encoded RNA polymerase (PEP) complex > regulatory co-factor components > component TAC5
Ananas comosus, MapMan bin assignment (PLAZA 5.0)

Identifier: 15.6.1.2.3.1
Parent bin: RNA biosynthesis > organelle machinery > RNA polymerase activities > plastid-encoded RNA polymerase (PEP) complex > regulatory co-factor components

Genes assigned to this bin (1):
- Aco022844
